Organism: Oryza sativa ssp. japonica
Source: MapMan bin assignment (PLAZA 5.0)

Genes assigned to this bin (9):
- LOC107276302 (very-long-chain 3-oxoacyl-CoA reductase 1)
- LOC4334949 (very-long-chain 3-oxoacyl-CoA reductase 1)
- LOC4336202 (very-long-chain 3-oxoacyl-CoA reductase 1)
- LOC4340816 (very-long-chain 3-oxoacyl-CoA reductase 1)
- LOC4340817 (very-long-chain 3-oxoacyl-CoA reductase 1)
- LOC4340818 (very-long-chain 3-oxoacyl-CoA reductase 1)
- LOC4340820 (very-long-chain 3-oxoacyl-CoA reductase 1)
- LOC4350399 (very-long-chain 3-oxoacyl-CoA reductase-like protein At1g24470)
- Os06g0298700

MapMan bin: Lipid metabolism > fatty acid biosynthesis > endoplasmic reticulum-localized fatty acid elongase (FAE) system > fatty acid elongation complex > 3-ketoacyl-CoA reductase (KCR)
Identifier: 5.1.6.1.1
Parent bin: Lipid metabolism > fatty acid biosynthesis > endoplasmic reticulum-localized fatty acid elongase (FAE) system > fatty acid elongation complex
